EMBL GEMs Gordonia neofelifaecis NRRL B 59395: Folate Metabolism
Organism: Gordonia neofelifaecis NRRL B 59395
15 reactions and 15 genes.
The model file names no subsystems; reactions are grouped by the subsystem or pathway that their identifiers have in BiGG, VMH, KEGG or MetaCyc, so a group may be only a fragment of its pathway.

1. Folate reductase, EC 1.5.1.3
   NADPH + Folate → 7,8-Dihydrofolate + NADP+  (cytosol)
   Genes: WP_009680469.1

2. Glycolaldehyde dehydrogenase, EC 1.2.1.21
   Glycolaldehyde + H2O + NAD+ → Glycolate + 2 H+ + NADH  (cytosol)
   Genes: WP_003937318.1 or WP_009679705.1 or WP_009680168.1 or WP_009680820.1

3. 2-amino-4-hydroxy-6-hydroxymethyldihydropteridine diphosphokinase
   ATP + 2 Amino 4 hydroxy 6 hydroxymethyl 7 8 dihydropteridine → AMP + H+ + 2 Amino 4 hydroxy 6 hydroxymethyl 7 8 dihydropteridine diphosphate  (cytosol)
   Genes: WP_009680032.1

4. Dihydropteroate synthase, EC 2.5.1.15
   4-Aminobenzoate + 2 Amino 4 hydroxy 6 hydroxymethyl 7 8 dihydropteridine diphosphate → Dihydropteroate + Diphosphate  (cytosol)
   Genes: WP_009677452.1 or WP_040518494.1

5. Aminomethyltransferase, EC 2.1.2.10
   5-Formyltetrahydrofolate + H+ → H2O + 5,10-Methenyltetrahydrofolate  (cytosol)
   Genes: WP_009678476.1 or WP_009679722.1

6. Methenyltetrahydrofolate cyclohydrolase, EC 3.5.4.9
   H2O + 5,10-Methenyltetrahydrofolate ⇌ 10-Formyltetrahydrofolate + H+  (cytosol)
   Genes: WP_009677920.1

7. Formyltetrahydrofolate deformylase, EC 3.5.1.10
   10-Formyltetrahydrofolate + H2O → Formate + H+ + 5,6,7,8-Tetrahydrofolate  (cytosol)
   Genes: WP_009679981.1

8. Glycine Cleavage System, EC 2.1.2.10
   Glycine + NAD+ + 5,6,7,8-Tetrahydrofolate → CO2 + 5,10-Methylenetetrahydrofolate + NADH + Ammonium  (cytosol)
   Genes: WP_009680906.1

9. Methylenetetrahydrofolate dehydrogenase (NADP), EC 1.5.1.5
   5,10-Methylenetetrahydrofolate + NADP+ ⇌ 5,10-Methenyltetrahydrofolate + NADPH  (cytosol)
   Genes: WP_009677920.1

10. Tetrahydrofolate aminomethyltransferase, EC 2.1.2.10
   H2O + 5,10-Methenyltetrahydrofolate → 5-Formyltetrahydrofolate + H+  (cytosol)
   Genes: WP_009678076.1

11. 5 formethyltetrahydrofolate cyclo ligase, EC 6.3.3.2
   5-Formyltetrahydrofolate + ATP → ADP + 5,10-Methenyltetrahydrofolate + Phosphate  (cytosol)
   Genes: WP_009679722.1

12. Methylenetetrahydrofolate dehydrogenase  NAD, EC 1.5.1.15
   5,10-Methylenetetrahydrofolate + NAD+ → 5,10-Methenyltetrahydrofolate + NADH  (cytosol)
   Genes: WP_009677920.1

13. 5,10-methylenetetrahydrofolate reductase (NADH), EC 1.5.1.20
   2 H+ + 5,10-Methylenetetrahydrofolate + NADH → 5-Methyltetrahydrofolate + NAD+  (cytosol)
   Genes: WP_050792775.1

14. 5,10-methylenetetrahydrofolate reductase (NADH), EC 1.5.1.20
   H+ + 5,10-Methylenetetrahydrofolate + NADH → 5-Methyltetrahydrofolate + NAD+  (cytosol)
   Genes: WP_050792775.1

15. 5 10 methylenetetrahydrofolatereductase  NADPH, EC 1.5.1.20
   2 H+ + 5,10-Methylenetetrahydrofolate + NADPH → 5-Methyltetrahydrofolate + NADP+  (cytosol)
   Genes: WP_050792775.1

Genes: WP_009677452.1, WP_040518494.1, WP_009680469.1, WP_009678476.1, WP_009679722.1, WP_009679981.1, WP_003937318.1, WP_009679705.1, WP_009680168.1, WP_009680820.1, WP_009680906.1, WP_009680032.1, WP_009677920.1, WP_050792775.1, WP_009678076.1